L-serine biosynthesis in Rubellimicrobium roseum

Class: Amino-acid biosynthesis. Proteins placed by automatic annotation (unreviewed entries).

Sub-pathway: L-serine from 3-phospho-D-glycerate
Step 1 of 3: phosphoglycerate dehydrogenase (EC 1.1.1.95); 2-oxoglutarate reductase (EC 1.1.1.399). Genes: FHG71_02940 (A0A5C4NH57)
  (2R)-3-phosphoglycerate + NAD(+) = 3-phosphooxypyruvate + NADH + H(+) [RHEA:12641]
  (R)-2-hydroxyglutarate + NAD(+) = 2-oxoglutarate + NADH + H(+) [RHEA:49612]
Step 2 of 3: phosphoserine transaminase (EC 2.6.1.52). Genes: FHG71_02935 (A0A5C4NHS5)
  O-phospho-L-serine + 2-oxoglutarate = 3-phosphooxypyruvate + L-glutamate [RHEA:14329]
Step 3 of 3: phosphoserine phosphatase (EC 3.1.3.3). Genes: serB (FHG71_02805, A0A5C4NHA5)
  O-phospho-L-serine + H2O = L-serine + phosphate [RHEA:21208]
  O-phospho-D-serine + H2O = D-serine + phosphate [RHEA:24873]
